GMP biosynthesis in Furfurilactobacillus siliginis

Class: Purine metabolism. Proteins placed by automatic annotation (unreviewed entries).

Sub-pathway: GMP from XMP (L-Gln route)
Step 1 of 1: GMP synthase (glutamine-hydrolyzing) (EC 6.3.5.2). Genes: guaA (IV55_GL000523, A0A0R2KYF2)
  XMP + L-glutamine + ATP + H2O = GMP + L-glutamate + AMP + diphosphate + 2 H(+) [RHEA:11680]
